Organism: Parvimonas micra. Proteins placed by automatic annotation (unreviewed entries).

Sub-pathway: S-adenosyl-L-methionine from L-methionine
Step 1 of 1: methionine adenosyltransferase (EC 2.5.1.6). Genes: metK (NW74_04350, A0A0B4S1J4)
  L-methionine + ATP + H2O = S-adenosyl-L-methionine + phosphate + diphosphate [RHEA:21080]

Pathway: S-adenosyl-L-methionine biosynthesis (amino-acid biosynthesis) in Parvimonas micra.
